One subsystem of EMBL GEMs Treponema caldarium DSM 7334, a genome-scale metabolic model of Treponema caldarium DSM 7334: 9 reactions and 2 genes.
The model file names no subsystems; reactions are grouped by the subsystem or pathway that their identifiers have in BiGG, VMH, KEGG or MetaCyc, so a group may be only a fragment of its pathway.

- 3,4-Dihydroxybenzoate [extracellular space] <=> 3,4-Dihydroxybenzoate [periplasm]. 3,4DHBZt2, no gene assigned.
- 4-Hydroxybenzoate [extracellular space] <=> 4-Hydroxybenzoate [periplasm]. 4-Hydroxybenzoate transport (extracellular), encoded by WP_013967756.1 or WP_013968987.1.
- Butanol [extracellular space] <=> Butanol [periplasm]. Butanol transport via diffusion (extracellular to periplasm), encoded by WP_013967756.1 or WP_013968987.1.
- Benzoate [extracellular space] <=> Benzoate [periplasm]. Benzoate transport via diffusion (extracellular to periplasm), encoded by WP_013967756.1 or WP_013968987.1.
- Ferrioxamine-E-fe [extracellular space] <=> Ferrioxamine-E-fe [periplasm]. Ferrioxamine E fe transport via diffusion extracellular to periplasm, no gene assigned.
- Guanine [extracellular space] <=> Guanine [periplasm]. Guanine transport via diffusion (extracellular to periplasm), encoded by WP_013967756.1 or WP_013968987.1.
- 4-Hydroxyphenylacetate [extracellular space] <=> 4-Hydroxyphenylacetate [periplasm]. 4-hydroxyphenylacetate transport via diffusion (extracellular to periplasm), no gene assigned.
- H+ [periplasm] + Salmochelin-S4-Fe-III [extracellular space] => H+ [cytosol] + Salmochelin-S4-Fe-III [periplasm]. Salmochelin S4 Fe III transport via ton system extracellular, no gene assigned.
- Toluene [extracellular space] <=> Toluene [periplasm]. Toluene  outer membrane porin transport, encoded by WP_013967756.1 or WP_013968987.1.

Subsystem: Transport, Outer Membrane